Organism: Thermococcus chitonophagus. Proteins placed by automatic annotation (unreviewed entries).

Sub-pathway: L-histidine from 5-phospho-alpha-D-ribose 1-diphosphate
Step 1 of 9: ATP phosphoribosyltransferase (EC 2.4.2.17). Genes: hisG (A3L04_03645, A0A170SWV9)
  1-(5-phospho-beta-D-ribosyl)-ATP + diphosphate = 5-phospho-alpha-D-ribose 1-diphosphate + ATP [RHEA:18473]
Step 3 of 9: phosphoribosyl-AMP cyclohydrolase (EC 3.5.4.19); phosphoribosyl-ATP diphosphatase (EC 3.6.1.31). Genes: hisI (A3L04_03685, A0A170SWR4)
  1-(5-phospho-beta-D-ribosyl)-5'-AMP + H2O = 1-(5-phospho-beta-D-ribosyl)-5-[(5-phospho-beta-D-ribosylamino)methylideneamino]imidazole-4-carboxamide [RHEA:20049]
  1-(5-phospho-beta-D-ribosyl)-ATP + H2O = 1-(5-phospho-beta-D-ribosyl)-5'-AMP + diphosphate + H(+) [RHEA:22828]
Step 4 of 9: 1-(5-phosphoribosyl)-5-[(5-phosphoribosylamino)methylideneamino]imidazole-4-carboxamide isomerase (EC 5.3.1.16). Genes: hisA (A3L04_03675, A0A170SWS0)
  1-(5-phospho-beta-D-ribosyl)-5-[(5-phospho-beta-D-ribosylamino)methylideneamino]imidazole-4-carboxamide = 5-[(5-phospho-1-deoxy-D-ribulos-1-ylimino)methylamino]-1-(5-phospho-beta-D-ribosyl)imidazole-4-carboxamide [RHEA:15469]
Step 5 of 9: imidazole glycerol-phosphate synthase (EC 4.3.2.10). Genes: hisF (A3L04_03680, A0A161KAV1)
  5-[(5-phospho-1-deoxy-D-ribulos-1-ylimino)methylamino]-1-(5-phospho-beta-D-ribosyl)imidazole-4-carboxamide + L-glutamine = D-erythro-1-(imidazol-4-yl)glycerol 3-phosphate + 5-amino-1-(5-phospho-beta-D-ribosyl)imidazole-4-carboxamide + L-glutamate + H(+) [RHEA:24793]
Step 5 of 9: imidazole glycerol-phosphate synthase (EC 4.3.2.10); glutaminase (EC 3.5.1.2). Genes: hisH (A3L04_03670, A0A2Z2NB77)
  5-[(5-phospho-1-deoxy-D-ribulos-1-ylimino)methylamino]-1-(5-phospho-beta-D-ribosyl)imidazole-4-carboxamide + L-glutamine = D-erythro-1-(imidazol-4-yl)glycerol 3-phosphate + 5-amino-1-(5-phospho-beta-D-ribosyl)imidazole-4-carboxamide + L-glutamate + H(+) [RHEA:24793]
  L-glutamine + H2O = L-glutamate + NH4(+) [RHEA:15889]
Step 7 of 9: histidinol-phosphate transaminase (EC 2.6.1.9). Genes: hisC (A3L04_03690, A0A161K9T5)
  L-histidinol phosphate + 2-oxoglutarate = 3-(imidazol-4-yl)-2-oxopropyl phosphate + L-glutamate [RHEA:23744]
Step 9 of 9: histidinol dehydrogenase (EC 1.1.1.23). Genes: hisD (A3L04_03650, A0A170SWV1)
  L-histidinol + 2 NAD(+) + H2O = L-histidine + 2 NADH + 3 H(+) [RHEA:20641]

Not placed at a step:
Other members. Genes: A3L04_03655 (A0A170SWU6)

Pathway: L-histidine biosynthesis (amino-acid biosynthesis) in Thermococcus chitonophagus.
